Pathway: Protein export - Streptococcus didelphis
KEGG pathway sdid03060
Organism: Streptococcus didelphis (Prokaryotes > Bacteria > Bacilli > Streptococcus)
Genes are placed on KEGG's reference pathway by orthology. The organism may not use every step.
Only part of this genome's gene assignments is listed here.
Class: Genetic Information Processing > Folding, sorting and degradation

The protein export is the active transport of proteins from the cytoplasm to the exterior of the cell, or to the periplasmic compartment in Gram-negative bacteria. The sec dependent pathway is the general protein export system that transports newly synthesized proteins into or across the cell membrane. The translocation channel is formed from a conserved trimeric membrane protein complex, called the Sec61/SecY complex. The twin-arginine translocation (Tat) pathway is another protein transport system that transports folded proteins in bacteria, archaea, and chloroplasts. Many Tat systems comprise three functionally different membrane proteins, TatA, TatB, and TatC, but TatA and TatE seem to have overlapping functions, with TatA having by far the more important role.

## Genes
ffs (N1495_02140): signal recognition particle 4.5S RNA [K01983]
secE (N1495_02345): preprotein translocase subunit SecE [K03073]
secG (N1495_07035): preprotein translocase subunit SecG [K03075]
secY (N1495_09395): preprotein translocase subunit SecY [K03076]
lepB (N1495_03160): signal peptidase I [K03100; EC 3.4.21.89]
lepB (N1495_04905): signal peptidase I [K03100; EC 3.4.21.89]
lepB (N1495_08690): signal peptidase I [K03100; EC 3.4.21.89]
lspA (N1495_05875): signal peptidase II [K03101; EC 3.4.23.36]
N1495_02005: YidC/Oxa1 family membrane protein insertase [K03217]
